Organism: Ceraceosorus bombacis. Proteins placed by automatic annotation (unreviewed entries).

Other members. Genes: A0A0P1BCD8

Pathway: 7,8-dihydroneopterin triphosphate biosynthesis (cofactor biosynthesis) in Ceraceosorus bombacis.
